Phosphatidylethanolamine biosynthesis in Fulvivirga imtechensis AK7

Class: Phospholipid metabolism. Proteins placed by automatic annotation (unreviewed entries).

Sub-pathway: phosphatidylethanolamine from CDP-diacylglycerol
Step 2 of 2: phosphatidylserine decarboxylase (EC 4.1.1.65). Genes: psd (C900_02783, L8JW30)
  a 1,2-diacyl-sn-glycero-3-phospho-L-serine + H(+) = a 1,2-diacyl-sn-glycero-3-phosphoethanolamine + CO2 [RHEA:20828]
